Organism: Desulfomarina profundi. Proteins placed by automatic annotation (unreviewed entries).

Sub-pathway: GMP from XMP (L-Gln route)
Step 1 of 1: GMP synthase (glutamine-hydrolyzing) (EC 6.3.5.2). Genes: guaA (DGMP_28910, A0A8D5FN67)
  XMP + L-glutamine + ATP + H2O = GMP + L-glutamate + AMP + diphosphate + 2 H(+) [RHEA:11680]

Pathway: GMP biosynthesis (purine metabolism) in Desulfomarina profundi.
